Nucleotide excision repair - Paralichthys olivaceus (Japanese flounder)
KEGG pathway pov03420
Organism: Paralichthys olivaceus (Japanese flounder) (Eukaryotes > Animals > Fishes > other Teleostei)
Derived from the reference map by orthology, which does not show that the pathway is active here.
Class: Genetic Information Processing > Replication and repair

## Genes
- cdk7 (109638069): cyclin-dependent kinase 7 [K02202; EC 2.7.11.22, 2.7.11.23]
- pole (109638103): DNA polymerase epsilon catalytic subunit A [K02324; EC 2.7.7.7]
- pole2 (109636326): DNA polymerase epsilon subunit 2 [K02325; EC 2.7.7.7]
- pole3 (109644822): DNA polymerase epsilon subunit 3 [K02326; EC 2.7.7.7]
- pold1 (109641465): DNA polymerase delta catalytic subunit [K02327; EC 2.7.7.7]
- pold2 (109641099): DNA polymerase delta subunit 2 [K02328]
- polr2a (109634842): DNA-directed RNA polymerase II subunit RPB1 [K03006; EC 2.7.7.6]
- polr2l (109636783): DNA-directed RNA polymerases I, II, and III subunit RPABC5 [K03007]
- polr2j (109648018): DNA-directed RNA polymerase II subunit RPB11-a [K03008]
- polr2k (109638815): DNA-directed RNA polymerases I, II, and III subunit RPABC4 [K03009]
- polr2b (109642460): DNA-directed RNA polymerase II subunit RPB2 [K03010; EC 2.7.7.6]
- polr2c (109624164): DNA-directed RNA polymerase II subunit RPB3 [K03011]
- polr2d (109644898): DNA-directed RNA polymerase II subunit RPB4 [K03012]
- polr2eb (109625471): DNA-directed RNA polymerases I, II, and III subunit RPABC1 isoform X1 [K03013]
- polr2f (109641067): DNA-directed RNA polymerases I, II, and III subunit RPABC2 [K03014]
- polr2g (109626396): DNA-directed RNA polymerase II subunit RPB7 [K03015]
- polr2h (109636641): DNA-directed RNA polymerases I, II, and III subunit RPABC3 [K03016]
- polr2i (109634476): DNA-directed RNA polymerase II subunit RPB9 [K03017]
- gtf2h1 (109648228): general transcription factor IIH subunit 1 [K03141]
- gtf2h2 (109633670): general transcription factor IIH subunit 2-like isoform X1 [K03142]
- gtf2h3 (109638168): general transcription factor IIH subunit 3 [K03143]
- gtf2h4 (109642047): general transcription factor IIH subunit 4 [K03144]
- pold3 (109645779): DNA polymerase delta subunit 3 [K03504]
- pold4 (109627390): DNA polymerase delta subunit 4 [K03505]
- pole4 (109625883): DNA polymerase epsilon subunit 4 [K03506; EC 2.7.7.7]
- rbx1 (109643626): E3 ubiquitin-protein ligase RBX1 [K03868; EC 2.3.2.32]
- pcna (109637157): proliferating cell nuclear antigen [K04802]
- ccnh (109633795): cyclin-H [K06634]
- rpa1 (109630206): replication protein A 70 kDa DNA-binding subunit [K07466]
- 109635662: replication protein A 70 kDa DNA-binding subunit-like isoform X1 [K07466]
- ddb2 (109624175): DNA damage-binding protein 2 isoform X1 [K10140]
- ercc8 (109639319): DNA excision repair protein ERCC-8 [K10570]
- cul4b (109625121): cullin-4B [K10609]
- cul4a (109625140): cullin-4A [K10609]
- ddb1 (109637274): DNA damage-binding protein 1 [K10610]
- 109631680: replication protein A 32 kDa subunit-like [K10739]
- rpa2 (109633135): replication protein A 32 kDa subunit isoform X1 [K10739]
- rpa3 (109631815): replication protein A 14 kDa subunit [K10740]
- lig1 (109639141): DNA ligase 1 [K10747; EC 6.5.1.1, 6.5.1.6, 6.5.1.7]
- rfc1 (109637858): replication factor C subunit 1 [K10754]
- rfc4 (109625291): replication factor C subunit 4 [K10755]
- rfc2 (109641693): replication factor C subunit 2 [K10755]
- rfc3 (109635885): replication factor C subunit 3 [K10756]
- rfc5 (109637136): replication factor C subunit 5 [K10756]
- xpc (109630971): DNA repair protein complementing XP-C cells [K10838]
- rad23ab (109625278): UV excision repair protein RAD23 homolog A-like [K10839]
- rad23b (109626554): UV excision repair protein RAD23 homolog B-like [K10839]
- rad23aa (109646902): UV excision repair protein RAD23 homolog A-like [K10839]
- cetn2 (109630951): caltractin-like [K10840]
- cetn4 (109641288): caltractin [K10840]
- ercc6 (109635493): DNA excision repair protein ERCC-6 [K10841]
- mnat1 (109628049): CDK-activating kinase assembly factor MAT1 isoform X1 [K10842]
- ercc3 (109625073): TFIIH basal transcription factor complex helicase XPB subunit [K10843; EC 5.6.2.4]
- ercc2 (109640141): TFIIH basal transcription factor complex helicase XPD subunit [K10844; EC 5.6.2.3]
- gtf2h5 (109636023): general transcription factor IIH subunit 5 [K10845]
- ercc5 (109624821): DNA repair protein complementing XP-G cells [K10846]
- xpa (109627264): DNA repair protein complementing XP-A cells [K10847]
- ercc4 (109627173): DNA repair endonuclease XPF [K10848; EC 3.1.-.-]
- ercc1 (109631200): DNA excision repair protein ERCC-1 isoform X1 [K10849]
- polr2m (109636892): DNA-directed RNA polymerase II subunit GRINL1A [K21987]
- uvssa (109628982): UV-stimulated scaffold protein A isoform X1 [K23720]
